Alloclostridium_intestinigallinarum_corn_gapFilled_adapted (ParkinsonLab/Chicken_microbiome): L-aspartate biosynthesis
Organism: Candidatus Alloclostridium intestinigallinarum
7 reactions and 1 gene.

1. L-Aspartate:2-oxoglutarate aminotransferase, EC 2.6.1.1
   2-Oxoglutarate + L-Aspartate <=> Oxaloacetate + L-Glutamate  (cytosol)
   Genes: k141_1027_432_1415

2. L-Phenylalanine:2-oxoglutarate aminotransferase, EC 2.6.1.1, 2.6.1.57, 2.6.1.27
   2-Oxoglutarate + L-Phenylalanine <=> L-Glutamate + Phenylpyruvate  (cytosol)
   Genes: k141_1027_432_1415

3. L-Tyrosine:2-oxoglutarate aminotransferase, EC 2.6.1.1
   2-Oxoglutarate + L-Tyrosine <=> L-Glutamate + p-hydroxyphenylpyruvate  (cytosol)
   Genes: k141_1027_432_1415

4. L-Cysteine:2-oxoglutarate aminotransferase, EC 2.6.1.1
   2-Oxoglutarate + L-Cysteine <=> L-Glutamate + Mercaptopyruvate  (cytosol)
   Genes: k141_1027_432_1415

5. L-Cysteate:2-oxoglutarate aminotransferase, EC 2.6.1.1
   2-Oxoglutarate + L-Cysteate <=> L-Glutamate + 3-Sulfopyruvate  (cytosol)
   Genes: k141_1027_432_1415

6. 3-Sulfino-L-alanine:2-oxoglutarate aminotransferase, EC 2.6.1.1
   2-Oxoglutarate + 3-Sulfinoalanine <=> L-Glutamate + 3-Sulfinopyruvate  (cytosol)
   Genes: k141_1027_432_1415

7. L-erythro-4-Hydroxyglutamate:2-oxoglutarate aminotransferase, EC 2.6.1.1
   2-Oxoglutarate + (2S,4R)-2-amino-4-hydroxypentanedioate <=> L-Glutamate + (2R)-2-hydroxy-4-oxopentanedioate  (cytosol)
   Genes: k141_1027_432_1415